Tetrahydrobiopterin biosynthesis in Drymodes brunneopygia

Class: Cofactor biosynthesis. Proteins placed by automatic annotation (unreviewed entries).

Other members. Genes: Pts (DRYBRU_R12693, A0A7L3KHS7)
